Pathway: Arginine and proline metabolism - Dipodomys merriami (Merriam's kangaroo rat)
KEGG pathway dmer00330
Organism: Dipodomys merriami (Merriam's kangaroo rat) (Eukaryotes > Animals > Mammals > Rodents)
Derived from the reference map by orthology, which does not show that the pathway is active here.
Only part of this genome's gene assignments is listed here.
Class: Metabolism > Amino acid metabolism

[Proline metabolism (module M00972, complete in this genome)]
1) L-Ornithine <=> L-Glutamate 5-semialdehyde. L-Ornithine + 2-Oxoglutarate <=> L-Glutamate 5-semialdehyde + L-Glutamate (R00667, EC 2.6.1.13). Catalysed by ornithine--oxo-acid transaminase: Oat (138803968).
2) L-Glutamate 5-semialdehyde <=> (S)-1-Pyrroline-5-carboxylate. L-Glutamate 5-semialdehyde <=> (S)-1-Pyrroline-5-carboxylate + H2O (R03314). Non-enzymatic.
3) (S)-1-Pyrroline-5-carboxylate <=> L-Proline. L-Proline + NAD+ <=> (S)-1-Pyrroline-5-carboxylate + NADH + H+ (R01248, EC 1.5.1.2). Catalysed by pyrroline-5-carboxylate reductase: 138806061, Pycr2 (138827602), 138829595, Pycr1 (138833264). Alternatively: L-Proline + NADP+ <=> (S)-1-Pyrroline-5-carboxylate + NADPH + H+ (R01251, EC 1.5.1.2). Catalysed by pyrroline-5-carboxylate reductase: 138806061, Pycr2, 138829595, Pycr1.
4) L-Proline => (S)-1-Pyrroline-5-carboxylate. L-Proline + Quinone <=> (S)-1-Pyrroline-5-carboxylate + Hydroquinone (R01253, EC 1.5.5.2). Catalysed by proline dehydrogenase: Prodh (138808320).

[Creatine pathway (module M00047, complete in this genome)]
1) L-Arginine <=> Guanidinoacetate. L-Arginine + Glycine <=> L-Ornithine + Guanidinoacetate (R00565, EC 2.1.4.1). Catalysed by glycine amidinotransferase: 138804888, Gatm (138830185).
2) Guanidinoacetate => Creatine. S-Adenosyl-L-methionine + Guanidinoacetate <=> S-Adenosyl-L-homocysteine + Creatine (R01883, EC 2.1.1.2). Catalysed by guanidinoacetate N-methyltransferase: Gamt (138817834).
3) Creatine => Phosphocreatine. ATP + Creatine <=> ADP + Phosphocreatine (R01881, EC 2.7.3.2). Catalysed by creatine kinase: 138816280; creatine kinase M-type: 138812916.
4) Phosphocreatine => Creatinine. Phosphocreatine <=> Creatinine + Orthophosphate (R07420). Non-enzymatic.

[Polyamine biosynthesis, arginine => ornithine => putrescine (module M00134, complete in this genome)]
1) L-Arginine => L-Ornithine. L-Arginine + H2O <=> L-Ornithine + Urea (R00551, EC 3.5.3.1). Catalysed by arginase: Arg1 (138819177).
2) L-Ornithine => Putrescine. L-Ornithine <=> Putrescine + CO2 (R00670, EC 4.1.1.17). Catalysed by ornithine decarboxylase: 138817991, Odc1 (138822456).

[GABA biosynthesis, eukaryotes, putrescine => GABA (module M00135, complete in this genome)]
1) Putrescine => N-Acetylputrescine. Reaction R01156.
2) N-Acetylputrescine => N4-Acetylaminobutanal. N-Acetylputrescine + H2O + Oxygen <=> N4-Acetylaminobutanal + Ammonia + Hydrogen peroxide (R04025, EC 1.4.3.4). Catalysed by monoamine oxidase: Maob (138840394), 138840395.
3) N4-Acetylaminobutanal => 4-Acetamidobutanoate. N4-Acetylaminobutanal + NAD+ + H2O <=> 4-Acetamidobutanoate + NADH + H+ (R05050, EC 1.2.1.3). Catalysed by aldehyde dehydrogenase (NAD+): 138816180; aldehyde dehydrogenase family 9 member A1: Aldh9a1 (138835701).
4) 4-Acetamidobutanoate => 4-Aminobutanoate. Reaction R01987.

[Polyamine biosynthesis, arginine => agmatine => putrescine => spermidine (module M00133, partly present)]
1) L-Arginine => Agmatine. L-Arginine <=> Agmatine + CO2 (R00566, EC 4.1.1.19). Catalysed by arginine decarboxylase: Azin2 (138818012).
2) Agmatine => Putrescine. Reaction R01157.
3) New starting compound: S-Adenosyl-L-methionine => S-Adenosylmethioninamine. S-Adenosyl-L-methionine + H+ <=> S-Adenosylmethioninamine + CO2 (R00178, EC 4.1.1.50). Catalysed by S-adenosylmethionine decarboxylase: Amd1 (138819266).
4) S-Adenosylmethioninamine + Putrescine => Spermidine. S-Adenosylmethioninamine + Putrescine <=> 5'-Methylthioadenosine + Spermidine (R01920, EC 2.5.1.16). Catalysed by spermidine synthase: Srm (138837948).

[Further reactions]
- L-Glutamate 5-semialdehyde => L-Glutamate. L-Glutamate 5-semialdehyde + NADP+ + H2O <=> L-Glutamate + NADPH + H+ (R13148, EC 1.2.1.88). Catalysed by 1-pyrroline-5-carboxylate dehydrogenase: Aldh4a1 (138838380).
- L-Arginine => N(omega)-Hydroxyarginine. L-Arginine + Oxygen + NADPH + H+ <=> N(omega)-Hydroxyarginine + NADP+ + H2O (R00558, EC 1.14.13.39). Catalysed by nitric-oxide synthase, brain: 138837703; nitric-oxide synthase, inducible: Nos2 (138830379); nitric-oxide synthase, endothelial: Nos3 (138809933).
- N(omega)-Hydroxyarginine => Nitric oxide. NADPH + 2 N(omega)-Hydroxyarginine + 2 Oxygen + H+ <=> NADP+ + 2 Nitric oxide + 2 L-Citrulline + 2 H2O (R00111, EC 1.14.13.39). Catalysed by nitric-oxide synthase, brain: 138837703; nitric-oxide synthase, inducible: Nos2; nitric-oxide synthase, endothelial: Nos3.
- 4-Guanidinobutanoate <=> 4-Aminobutanoate. 4-Guanidinobutanoate + H2O <=> 4-Aminobutanoate + Urea (R01990, EC 3.5.3.7). Catalysed by taurocyamine/4-guanidinobutanoate/3-guanidinopropanoate hydrolase: 138814803, Agmat (138838017).
- 4-Aminobutanoate => 4-Guanidinobutanoate. L-Arginine + 4-Aminobutanoate <=> L-Ornithine + 4-Guanidinobutanoate (R01989, EC 2.1.4.1). Catalysed by glycine amidinotransferase: 138804888, Gatm.
- 4-Aminobutanoate => Homocarnosine. Homocarnosine + H2O <=> 4-Aminobutanoate + L-Histidine (R01992, EC 3.4.13.18, 3.4.13.20). Catalysed by beta-Ala-His dipeptidase: Cndp1 (138831923); cytosolic nonspecific dipeptidase: Cndp2 (138831925).
- Putrescine => 4-Aminobutyraldehyde. Putrescine + Oxygen + H2O <=> 4-Aminobutyraldehyde + Ammonia + Hydrogen peroxide (R01151, EC 1.4.3.22). Catalysed by diamine oxidase: Aoc1 (138809929).
- 4-Aminobutyraldehyde => 4-Aminobutanoate. 4-Aminobutyraldehyde + NADP+ + H2O <=> 4-Aminobutanoate + NADPH + H+ (R01986, EC 1.2.1.3). Catalysed by aldehyde dehydrogenase (NAD+): 138816180; aldehyde dehydrogenase family 9 member A1: Aldh9a1.
- 4-Aminobutyraldehyde => 4-Aminobutanoate. 4-Aminobutyraldehyde + NAD+ + H2O <=> 4-Aminobutanoate + NADH + H+ (R02549, EC 1.2.1.3). Catalysed by aldehyde dehydrogenase (NAD+): 138816180; aldehyde dehydrogenase family 9 member A1: Aldh9a1.
- Putrescine => N-Acetylputrescine. Acetyl-CoA + Putrescine <=> CoA + N-Acetylputrescine (R01154, EC 2.3.1.57). Catalysed by diamine N-acetyltransferase: Sat2 (138813165), Sat1 (138840432).
- S-Adenosylmethioninamine + Spermidine => Spermine. S-Adenosylmethioninamine + Spermidine <=> 5'-Methylthioadenosine + Spermine (R02869, EC 2.5.1.22). Catalysed by spermine synthase: Sms (138840438).
- L-Glutamate 5-semialdehyde => L-Glutamate. L-Glutamate 5-semialdehyde + NAD+ + H2O <=> L-Glutamate + NADH + H+ (R00245, EC 1.2.1.88). Catalysed by 1-pyrroline-5-carboxylate dehydrogenase: Aldh4a1.
- (S)-1-Pyrroline-5-carboxylate => L-Glutamate. (S)-1-Pyrroline-5-carboxylate + NAD+ + 2 H2O <=> L-Glutamate + NADH + H+ (R00707, EC 1.2.1.88). Catalysed by 1-pyrroline-5-carboxylate dehydrogenase: Aldh4a1.
- L-Proline => Hydroxyproline. L-Proline + 2-Oxoglutarate + Oxygen <=> Hydroxyproline + Succinate + CO2 (R01252, EC 1.14.11.2). Catalysed by prolyl 4-hydroxylase: P4ha2 (138807889), 138808198, P4ha3 (138836173).
- Hydroxyproline => L-1-Pyrroline-3-hydroxy-5-carboxylate. Hydroxyproline + Quinone <=> L-1-Pyrroline-3-hydroxy-5-carboxylate + Hydroquinone (R03295, EC 1.5.5.3). Catalysed by hydroxyproline dehydrogenase: Prodh2 (138811120).
- L-1-Pyrroline-3-hydroxy-5-carboxylate => Hydroxyproline. Hydroxyproline + NAD+ <=> L-1-Pyrroline-3-hydroxy-5-carboxylate + NADH + H+ (R03291, EC 1.5.1.2). Catalysed by pyrroline-5-carboxylate reductase: 138806061, Pycr2, 138829595, Pycr1.
- L-1-Pyrroline-3-hydroxy-5-carboxylate => Hydroxyproline. Hydroxyproline + NADP+ <=> L-1-Pyrroline-3-hydroxy-5-carboxylate + NADPH + H+ (R03293, EC 1.5.1.2). Catalysed by pyrroline-5-carboxylate reductase: 138806061, Pycr2, 138829595, Pycr1.
- L-4-Hydroxyglutamate semialdehyde => L-erythro-4-Hydroxyglutamate. L-erythro-4-Hydroxyglutamate + NADH + H+ <=> L-4-Hydroxyglutamate semialdehyde + NAD+ + H2O (R05051, EC 1.2.1.88). Catalysed by 1-pyrroline-5-carboxylate dehydrogenase: Aldh4a1.
- L-erythro-4-Hydroxyglutamate => (4R)-4-Hydroxy-2-oxoglutarate. L-erythro-4-Hydroxyglutamate + 2-Oxoglutarate <=> (4R)-4-Hydroxy-2-oxoglutarate + L-Glutamate (R05052, EC 2.6.1.1). Catalysed by aspartate aminotransferase, mitochondrial: Got2 (138806950).
- (4R)-4-Hydroxy-2-oxoglutarate => Glyoxylate + Pyruvate. (4R)-4-Hydroxy-2-oxoglutarate <=> Pyruvate + Glyoxylate (R00471, EC 4.1.3.16). Catalysed by 4-hydroxy-2-oxoglutarate aldolase: 138826190.
- L-1-Pyrroline-3-hydroxy-5-carboxylate => L-erythro-4-Hydroxyglutamate. L-1-Pyrroline-3-hydroxy-5-carboxylate + NAD+ + 2 H2O <=> L-erythro-4-Hydroxyglutamate + NADH + H+ (R04444, EC 1.2.1.88). Catalysed by 1-pyrroline-5-carboxylate dehydrogenase: Aldh4a1.
- L-1-Pyrroline-3-hydroxy-5-carboxylate => L-erythro-4-Hydroxyglutamate. L-1-Pyrroline-3-hydroxy-5-carboxylate + NADP+ + 2 H2O <=> L-erythro-4-Hydroxyglutamate + NADPH + H+ (R04445, EC 1.2.1.88). Catalysed by 1-pyrroline-5-carboxylate dehydrogenase: Aldh4a1.
- D-Proline => 1-Pyrroline-2-carboxylate. D-Proline + Oxygen <=> 1-Pyrroline-2-carboxylate + Hydrogen peroxide (R02894, EC 1.4.3.3). Catalysed by D-amino-acid oxidase: Dao (138808435), 138829822.
- Peptide => L-Proline. Peptide + H2O <=> L-Proline + Peptide (R00135, EC 3.4.11.5). Catalysed by cytosol aminopeptidase: Lap3 (138820805).
- trans-3-Hydroxy-L-proline => 1-Pyrroline-2-carboxylate. trans-3-Hydroxy-L-proline <=> 1-Pyrroline-2-carboxylate + H2O (R04374, EC 4.2.1.77). Catalysed by trans-L-3-hydroxyproline dehydratase: L3hypdh (138833959).

[Modules complete in this genome]
- Polyamine biosynthesis, arginine => ornithine => putrescine (M00134)
- GABA biosynthesis, eukaryotes, putrescine => GABA (M00135)
- Creatine pathway (M00047)
- Proline biosynthesis, glutamate => proline (M00015)
- Proline degradation, proline => glutamate (M00970)
- Proline metabolism (M00972)
